Lipopolysaccharide Biosynthesis / Recycling in Candidatus Vesicomyosocius okutanii HA
Subsystem of EMBL GEMs Candidatus Vesicomyosocius okutanii HA, a genome-scale metabolic model of Candidatus Vesicomyosocius okutanii HA. It holds 20 reactions and 14 genes.
The model file names no subsystems; reactions are grouped by the subsystem or pathway that their identifiers have in BiGG, VMH, KEGG or MetaCyc, so a group may be only a fragment of its pathway.

reaction | equation | compartment | EC | gene rule | PMID
3-deoxy -D-manno-octulosonic -acid 8-phosphate synthase | D-Arabinose 5-phosphate + H2O + Phosphoenolpyruvate -> 3-Deoxy-D-manno-octulosonate 8-phosphate + Phosphate | cytosol | 2.5.1.55 | WP_011930132.1 | -
3-deoxy-manno-octulosonate-8-phosphatase | H2O + 3-Deoxy-D-manno-octulosonate 8-phosphate -> 3-Deoxy-D-manno-2-octulosonate + Phosphate | cytosol | 3.1.3.45 | WP_011930311.1 | -
3-deoxy-manno-octulosonate cytidylyltransferase | CTP + 3-Deoxy-D-manno-2-octulosonate -> CMP-3-deoxy-D-manno-octulosonate + Diphosphate | cytosol | 2.7.7.38 | WP_011930142.1 | -
3-deoxy-D-manno-octulosonic acid transferase | CMP-3-deoxy-D-manno-octulosonate + 2,3,2'3'-Tetrakis(beta-hydroxymyristoyl)-D-glucosaminyl-1,6-beta-D-glucosamine 1,4'-bisphosphate -> CMP + H+ + KDO-lipid IV(A) | cytosol | 2.4.99.12 | WP_011929772.1 | -
3-deoxy-D-manno-octulosonic acid transferase | CMP-3-deoxy-D-manno-octulosonate + KDO-lipid IV(A) -> CMP + H+ + KDO(2)-lipid IV(A) | cytosol | 2.4.99.13 | WP_011929772.1 | -
Endotoxin Synthesis (lauroyl transferase) | Dodecanoyl-ACP (n-C12:0ACP) + KDO(2)-lipid IV(A) -> Acyl carrier protein + KDO(2)-lipid IV(A) with laurate | cytosol | 2.3.1.241 | WP_011929679.1 | -
UDP-N-acetylglucosamine acyltransferase | (R)-3-Hydroxytetradecanoyl-[acyl-carrier protein] + UDP-N-acetyl-D-glucosamine <-> Acyl carrier protein + UDP-3-O-(3-hydroxytetradecanoyl)-N-acetylglucosamine | cytosol | 2.3.1.129 | WP_011929899.1 or (WP_011929899.1 and WP_011929909.1) | -
UDP-3-O-acetylglucosamine deacetylase | H2O + UDP-3-O-(3-hydroxytetradecanoyl)-N-acetylglucosamine -> Acetate + UDP-3-O-(3-hydroxytetradecanoyl)-D-glucosamine | cytosol | 3.5.1.108 | WP_011929799.1 | -
UDP-3-O-(3-hydroxymyristoyl)glucosamine acyltransferase | (R)-3-Hydroxytetradecanoyl-[acyl-carrier protein] + UDP-3-O-(3-hydroxytetradecanoyl)-D-glucosamine -> Acyl carrier protein + H+ + UDP-2,3-bis(3-hydroxytetradecanoyl)glucosamine | cytosol | 2.3.1.191 | WP_011929897.1 | -
Lipid A disaccaride synthase | 2,3-Bis(3-hydroxytetradecanoyl)-beta-D-glucosaminyl 1-phosphate + UDP-2,3-bis(3-hydroxytetradecanoyl)glucosamine -> H+ + Lipid A Disaccharide + UDP | cytosol | 2.4.1.182 | WP_011929514.1 | -
Tetraacyldisaccharide 4'kinase | ATP + Lipid A Disaccharide -> ADP + H+ + 2,3,2'3'-Tetrakis(beta-hydroxymyristoyl)-D-glucosaminyl-1,6-beta-D-glucosamine 1,4'-bisphosphate | cytosol | 2.7.1.130 | WP_011930144.1 | -
UDP-sugar hydrolase | H2O + UDP-2,3-bis(3-hydroxytetradecanoyl)glucosamine -> 2 H+ + 2,3-Bis(3-hydroxytetradecanoyl)-beta-D-glucosaminyl 1-phosphate + UMP | cytosol | 3.6.1.54 | WP_011930202.1 | -
Endotoxin Synthesis (myristoyl transferase) | KDO(2)-lipid IV(A) with laurate + Myristoyl-ACP (n-C14:0ACP) -> Acyl carrier protein + KDO(2)-lipid (A) | cytosol | 2.3.1.243 | - | -
Lipid A transport via ABC system (periplasm) | ATP [cytosol] + H2O [cytosol] + KDO(2)-lipid (A) [cytosol] -> ADP [cytosol] + H+ [cytosol] + Phosphate [cytosol] + KDO(2)-lipid (A) [periplasm] | several | - | WP_011930005.1 or WP_011930107.1 | -
Phosphoethanolamine transferase (c-C16:1) | KDO(2)-lipid (A) + Phosphatidylethanolamine (dihexadec-9enoyl, n-C16:1) -> 1,2-Diacyl-sn-glycerol (dihexadec-9-enoyl, n-C16:1) + Phosphoethanolamine KDO(2)-lipid (A) | periplasm | - | - | -
Phosphoethanolamine lipid A transport via vector (periplasm to extracellular) | Phosphoethanolamine KDO(2)-lipid (A) [periplasm] -> Phosphoethanolamine KDO(2)-lipid (A) [extracellular space] | several | - | - | -
Endotoxin Synthesis (palmitoleoyl ACP) | Cis-hexadec-9-enoyl-[acyl-carrier protein] (n-C16:1) + KDO(2)-lipid IV(A) -> Acyl carrier protein + KDO(2)-lipid IV(A) with palmitoleoyl | cytosol | - | WP_011929679.1 | -
Endotoxin Synthesis (myristoyl transferase) | KDO(2)-lipid IV(A) with palmitoleoyl + Myristoyl-ACP (n-C14:0ACP) -> Acyl carrier protein + Cold adapted KDO(2)-lipid (A) | cytosol | - | - | -
Lipid (cold) A transport via ABC system (periplasm) | ATP [cytosol] + H2O [cytosol] + Cold adapted KDO(2)-lipid (A) [cytosol] -> ADP [cytosol] + H+ [cytosol] + Phosphate [cytosol] + Cold adapted KDO(2)-lipid (A) [periplasm] | several | - | WP_011930005.1 | -
Cold lipid A transport via vector (periplasm to extracellular) | Cold adapted KDO(2)-lipid (A) [periplasm] -> Cold adapted KDO(2)-lipid (A) [extracellular space] | several | - | - | -

Genes: WP_011929679.1, WP_011930142.1, WP_011930311.1, WP_011930132.1, WP_011930005.1, WP_011930107.1, WP_011929514.1, WP_011929772.1, WP_011930144.1, WP_011929897.1, WP_011929899.1, WP_011929909.1, WP_011929799.1, WP_011930202.1